Organism: Solibacillus isronensis B3W22. Proteins placed by automatic annotation (unreviewed entries).

Sub-pathway: L-ornithine and urea from L-arginine
Step 1 of 1: arginase (EC 3.5.3.1). Genes: rocF (B857_01956, K1L412)
  L-arginine + H2O = urea + L-ornithine [RHEA:20569]

Pathway: urea cycle (nitrogen metabolism) in Solibacillus isronensis B3W22.
